Organism: Dioscorea dumetorum
Source: MapMan bin assignment (PLAZA 5.0)

Genes assigned to this bin (1):
- DDU550G0451

MapMan bin: Lipid metabolism > fatty acid biosynthesis > mitochondrial fatty acid synthase (mtFAS) system > enoyl-ACP reductase (mtER)
Identifier: 5.1.5.7
Parent bin: Lipid metabolism > fatty acid biosynthesis > mitochondrial fatty acid synthase (mtFAS) system
